# Homologous recombination - Streptomyces lunaelactis
KEGG pathway slk03440
Organism: Streptomyces lunaelactis (Prokaryotes > Bacteria > Actinomycetota > Streptomyces)
The steps and any description are KEGG's general ones. This genome's genes are matched to them by orthology.
Class: Genetic Information Processing > Replication and repair

Genes:
SLUN_00095: single-stranded DNA-binding protein [K03111]
SLUN_13655: single-stranded DNA-binding protein [K03111]
SLUN_19875: single-stranded DNA-binding protein [K03111]
SLUN_20030: DNA replication/repair protein RecF [K03629]
SLUN_12735: DNA repair protein RecO [K03584]
SLUN_21640: recombination protein RecR [K06187]
recA (SLUN_29215): recombinase RecA [K03553]
SLUN_09660: DNA polymerase I [K02335; EC 2.7.7.7]
SLUN_06880: Holliday junction branch migration protein RuvA [K03550]
SLUN_06875: Holliday junction branch migration DNA helicase RuvB [K03551; EC 5.6.2.4]
SLUN_06885: crossover junction endodeoxyribonuclease RuvC [K01159; EC 3.1.21.10]
SLUN_28255: ATP-dependent DNA helicase RecG [K03655; EC 5.6.2.4]
SLUN_11755: hypothetical protein [K03581; EC 3.1.11.5]
SLUN_14035: ATP-dependent RecD-like DNA helicase [K03581; EC 3.1.11.5]
SLUN_10090: DNA polymerase III subunit alpha [K02337; EC 2.7.7.7]
SLUN_20020: DNA polymerase III subunit beta [K02338; EC 2.7.7.7]
SLUN_18985: DNA polymerase III subunit gamma and tau [K02343; EC 2.7.7.7]
holA (SLUN_12920): DNA polymerase III subunit delta [K02340; EC 2.7.7.7]
SLUN_22065: DNA polymerase III subunit delta' [K02341; EC 2.7.7.7]
SLUN_06955: DNA polymerase III subunit epsilon [K02342; EC 2.7.7.7]
SLUN_08825: DNA polymerase III subunit epsilon [K02342; EC 2.7.7.7]
SLUN_31055: DNA polymerase III subunit epsilon [K02342; EC 2.7.7.7]
SLUN_06645: primosome assembly protein PriA [K04066; EC 5.6.2.4]
